One subsystem of EMBL GEMs Thalassospira profundimaris WP0211, a genome-scale metabolic model of Thalassospira profundimaris WP0211: 12 reactions and 20 genes.
The model file names no subsystems; reactions are grouped by the subsystem or pathway that their identifiers have in BiGG, VMH, KEGG or MetaCyc, so a group may be only a fragment of its pathway.

- Cys-Gly + H2O → L-Cysteine + Glycine in the cytosol. Alanyl aminopeptidase (cys-gly) (EC 3.4.13.18), encoded by WP_008888508.1 or WP_008890647.1 or WP_008890859.1 or WP_008891235.1 or WP_008892325.1.
- O-Acetyl-L-serine + Reduced thioredoxin + Thiosulfate ⇌ Acetate + L-Cysteine + H+ + Sulfite + Oxidized thioredoxin in the cytosol. Cysteine synthase  Thiosulfate (EC 2.5.1.47, 2.5.1.49, 4.2.99.8), encoded by WP_086013186.1.
- L-Cysteine + H2O → Hydrogen sulfide + Ammonium + Pyruvate in the cytosol. Cysteine Desulfhydrase (EC 4.4.1.8), encoded by WP_008890880.1.
- O-Acetyl-L-serine + Hydrogen sulfide → Acetate + L-Cysteine + H+ in the cytosol. Cysteine synthase (EC 2.5.1.65), encoded by WP_008890522.1 or WP_008890863.1 or WP_008891123.1 or WP_086013186.1.
- L-Cysteine → L-Alanine + Sulfur in the cytosol. Cysteine desulfurase, encoded by WP_008890647.1.
- O-Acetyl-L-serine + Hydrogen sulfide → Acetate + L-Cysteine in the cytosol. Cysteine synthase (EC 2.5.1.47, 2.5.1.65), encoded by WP_086013186.1.
- ATP + GTP + H2O + Sulfate → Adenosine 5'-phosphosulfate + GDP + Phosphate + Diphosphate in the cytosol. Sulfate adenyltransferase (EC 2.7.7.4), encoded by WP_008892351.1 or (WP_008889778.1 and WP_008890460.1) or (WP_008890459.1 and WP_008890460.1).
- Adenosine 5'-phosphosulfate + ATP → ADP + H+ + 3'-Phosphoadenylyl sulfate in the cytosol. Adenylyl-sulfate kinase (EC 2.7.1.25), no gene assigned.
- Glutaredoxin (reduced) + 3'-Phosphoadenylyl sulfate → Glutaredoxin (oxidized) + 2 H+ + Adenosine 3',5'-bisphosphate + Sulfite in the cytosol. Phosphoadenylyl-sulfate reductase (glutaredoxin) (EC 1.8.4.8), encoded by WP_008891607.1 or WP_008891709.1.
- H2O + Adenosine 3',5'-bisphosphate → AMP + Phosphate in the cytosol. 3',5'-bisphosphate nucleotidase (EC 3.1.3.7), encoded by WP_008890992.1 or WP_008892231.1.
- Acetyl-CoA + L-Serine ⇌ O-Acetyl-L-serine + CoA in the cytosol. Serine O-acetyltransferase (EC 2.3.1.30), encoded by WP_081579304.1.
- O-Acetyl-L-serine + Thiosulfate → Acetate + S-Sulfo-L-cysteine in the cytosol. O-acetyl-L-serine sulfhydrylase (EC 2.5.1.47), encoded by WP_008891623.1 or WP_086013186.1.

Genes: WP_086013186.1, WP_008888508.1, WP_008890647.1, WP_008890859.1, WP_008891235.1, WP_008892325.1, WP_008890992.1, WP_008892231.1, WP_008890880.1, WP_008890522.1, WP_008890863.1, WP_008891123.1, WP_008891607.1, WP_008891709.1, WP_008892351.1, WP_008889778.1, WP_008890460.1, WP_008890459.1, WP_081579304.1, WP_008891623.1

Subsystem: Cysteine Metabolism